A KEGG organism pathway
Organism: Varibaculum cambriense (Prokaryotes > Bacteria > Actinomycetota > Varibaculum)
Derived from the reference map by orthology, which does not show that the pathway is active here.

Reactions
Digalactosylceramide => Galactosylceramide. Digalactosylceramide + H2O <=> Galactosylceramide + D-Galactose (R04019, EC 3.2.1.22). Catalysed by alpha-galactosidase: CYK25_009765.
Lactosylceramide => Glucosylceramide. Lactosylceramide + H2O <=> Glucosylceramide + D-Galactose (R03355, EC 3.2.1.23). Catalysed by beta-galactosidase: CYK25_007165.
alpha-D-Galactosyl-(1->4)-beta-D-galactosyl-(1->4)-beta-D-glucosyl-(1<->1)-ceramide => Lactosylceramide. alpha-D-Galactosyl-(1->4)-beta-D-galactosyl-(1->4)-beta-D-glucosyl-(1<->1)-ceramide + H2O <=> D-Galactose + Lactosylceramide (R03618, EC 3.2.1.22). Catalysed by alpha-galactosidase: CYK25_009765.

This pathway is Sphingolipid metabolism - Varibaculum cambriense.
KEGG pathway vcb00600
Class: Metabolism > Lipid metabolism
